A KEGG organism pathway
Organism: Bartonella grahamii (Prokaryotes > Bacteria > Alphaproteobacteria > Bartonella)
Projected from a reference pathway through KEGG orthologs, so not all of it need apply to this organism.

[Reactions]
- D-Glucose 1-phosphate <=> UDP-glucose. UTP + D-Glucose 1-phosphate <=> Diphosphate + UDP-glucose (R00289, EC 2.7.7.9). Catalysed by UTP--glucose-1-phosphate uridylyltransferase: galU (Bgr_01840).
- D-Glucose 1-phosphate <=> alpha-D-Glucose 6-phosphate (R00959, EC 5.4.2.2). Catalysed by phosphoglucomutase: pgm (Bgr_15070).

Name of this pathway: Galactose metabolism - Bartonella grahamii
KEGG pathway bgr00052
Class: Metabolism > Carbohydrate metabolism
